Molybdopterin biosynthesis in Rahnella contaminans

Class: Cofactor biosynthesis. Proteins placed by automatic annotation (unreviewed entries).

Member: molybdopterin synthase (EC 2.8.1.12). Genes: moaE (GW579_13695, A0A6M2B5H9)
  2 [molybdopterin-synthase sulfur-carrier protein]-C-terminal-Gly-aminoethanethioate + cyclic pyranopterin phosphate + H2O = molybdopterin + 2 [molybdopterin-synthase sulfur-carrier protein]-C-terminal Gly-Gly + 2 H(+) [RHEA:26333]
Member: molybdopterin adenylyltransferase (EC 2.7.7.75). Genes: mog (GW579_10340, A0A6M2B5C5)
  molybdopterin + ATP + H(+) = adenylyl-molybdopterin + diphosphate [RHEA:31331]
Member: molybdopterin molybdotransferase (EC 2.10.1.1). Genes: moeA (GW579_06520, A0A6M2B110)
  adenylyl-molybdopterin + molybdate = Mo-molybdopterin + AMP + H(+) [RHEA:35047]
Member: GTP 3',8-cyclase (EC 4.1.99.22). Genes: moaA (GW579_13675, A0A6M2B543)
  GTP + AH2 + S-adenosyl-L-methionine = (8S)-3',8-cyclo-7,8-dihydroguanosine 5'-triphosphate + 5'-deoxyadenosine + L-methionine + A + H(+) [RHEA:49576]
Member: cyclic pyranopterin monophosphate synthase (EC 4.6.1.17). Genes: moaC (GW579_13685, A0A6M2B7E0)
  (8S)-3',8-cyclo-7,8-dihydroguanosine 5'-triphosphate = cyclic pyranopterin phosphate + diphosphate [RHEA:49580]
Other members. Genes: moaB (GW579_13680, A0A6M2B4E9), moaD (GW579_13690, A0A6M2B4U1)
